Guanine degradation in Drosophila erecta

Class: Purine metabolism. Proteins placed by automatic annotation (unreviewed entries).

Sub-pathway: xanthine from guanine
Step 1 of 1: guanine deaminase (EC 3.5.4.3). Genes: Dere\GG11774 (Dere_GG11774, B3P1X2)
  guanine + H2O + H(+) = xanthine + NH4(+) [RHEA:14665]
